A KEGG organism pathway
Organism: Mucilaginibacter celer (Prokaryotes > Bacteria > Bacteroidota > Mucilaginibacter)
Genes are placed on KEGG's reference pathway by orthology. The organism may not use every step.

[Reaction sequence 1]
1) UMP <=> UDP. ATP + UMP <=> ADP + UDP (R00158, EC 2.7.4.22). Catalysed by uridylate kinase: HYN43_029640.
2) UDP <=> UTP. ATP + UDP <=> ADP + UTP (R00156, EC 2.7.4.6). Catalysed by nucleoside-diphosphate kinase: HYN43_021215.
3) UTP => CTP. ATP + UTP + Ammonia <=> ADP + Orthophosphate + CTP (R00571, EC 6.3.4.2). Catalysed by CTP synthase: HYN43_005200. Alternatively: ATP + UTP + L-Glutamine + H2O <=> ADP + Orthophosphate + CTP + L-Glutamate (R00573, EC 6.3.4.2). Catalysed by CTP synthase: HYN43_005200.
4) CTP <=> CDP. ATP + CDP <=> ADP + CTP (R00570, EC 2.7.4.6). Catalysed by nucleoside-diphosphate kinase: HYN43_021215.

[Reaction sequence 2]
1) ADP => dADP. dADP + Thioredoxin disulfide + H2O <=> Thioredoxin + ADP (R02017, EC 1.17.4.1). Catalysed by ribonucleoside-diphosphate reductase alpha chain: HYN43_025610, HYN43_027205; ribonucleoside-diphosphate reductase beta chain: HYN43_027210.
2) dADP => dATP. ATP + dADP <=> ADP + dATP (R01137, EC 2.7.4.6). Catalysed by nucleoside-diphosphate kinase: HYN43_021215.
3) New starting compound: GDP => dGDP. dGDP + Thioredoxin disulfide + H2O <=> GDP + Thioredoxin (R02019, EC 1.17.4.1). Catalysed by ribonucleoside-diphosphate reductase alpha chain: HYN43_025610, HYN43_027205; ribonucleoside-diphosphate reductase beta chain: HYN43_027210.
4) dGDP => dGTP. ATP + dGDP <=> ADP + dGTP (R01857, EC 2.7.4.6). Catalysed by nucleoside-diphosphate kinase: HYN43_021215.
5) New starting compound: CDP => dCDP. dCDP + Thioredoxin disulfide + H2O <=> Thioredoxin + CDP (R02024, EC 1.17.4.1). Catalysed by ribonucleoside-diphosphate reductase alpha chain: HYN43_025610, HYN43_027205; ribonucleoside-diphosphate reductase beta chain: HYN43_027210.
6) dCDP <=> dCTP. ATP + dCDP <=> ADP + dCTP (R02326, EC 2.7.4.6). Catalysed by nucleoside-diphosphate kinase: HYN43_021215.
7) New starting compound: UDP => dUDP. dUDP + Thioredoxin disulfide + H2O <=> Thioredoxin + UDP (R02018, EC 1.17.4.1). Catalysed by ribonucleoside-diphosphate reductase alpha chain: HYN43_025610, HYN43_027205; ribonucleoside-diphosphate reductase beta chain: HYN43_027210.
8) dUDP <=> dUTP. ATP + dUDP <=> ADP + dUTP (R02331, EC 2.7.4.6). Catalysed by nucleoside-diphosphate kinase: HYN43_021215.

[Reaction sequence 3]
1) L-Glutamine => Carbamoyl phosphate. 2 ATP + L-Glutamine + HCO3- + H2O <=> 2 ADP + Orthophosphate + L-Glutamate + Carbamoyl phosphate (R00575, EC 6.3.5.5). Catalysed by carbamoyl-phosphate synthase large subunit: HYN43_021545; carbamoyl-phosphate synthase small subunit: HYN43_028680.
2) Carbamoyl phosphate => N-Carbamoyl-L-aspartate. Carbamoyl phosphate + L-Aspartate <=> Orthophosphate + N-Carbamoyl-L-aspartate (R01397, EC 2.1.3.2). Catalysed by aspartate carbamoyltransferase catalytic subunit: HYN43_016805.
3) N-Carbamoyl-L-aspartate <=> (S)-Dihydroorotate. (S)-Dihydroorotate + H2O <=> N-Carbamoyl-L-aspartate (R01993, EC 3.5.2.3). Catalysed by dihydroorotase: HYN43_014050, HYN43_006685.
4) (S)-Dihydroorotate <=> Orotate. (S)-Dihydroorotate + Quinone <=> Orotate + Hydroquinone (R01868, EC 1.3.5.2). Catalysed by dihydroorotate dehydrogenase: HYN43_000875.
5) Orotate + 5-Phospho-alpha-D-ribose 1-diphosphate <=> Orotidine 5'-phosphate. Orotidine 5'-phosphate + Diphosphate <=> Orotate + 5-Phospho-alpha-D-ribose 1-diphosphate (R01870, EC 2.4.2.10). Catalysed by orotate phosphoribosyltransferase: HYN43_006555.
6) Orotidine 5'-phosphate => UMP. Orotidine 5'-phosphate <=> UMP + CO2 (R00965, EC 4.1.1.23). Catalysed by orotidine-5'-phosphate decarboxylase: pyrF (HYN43_005165).

[Reaction sequence 4 (genes listed for only part of it)]
1) UDP => dUDP. Reaction R02018 (HYN43_025610, HYN43_027205, HYN43_027210), as in step 7 of reaction sequence 2.
2) dUDP <=> dUTP. Reaction R02331 (HYN43_021215), as in step 8 of reaction sequence 2.
3) dUTP => dUMP. Reaction R02100. No gene is listed for this step.
4) dUMP => dTMP. dUMP + 5,10-Methylenetetrahydrofolate <=> Dihydrofolate + dTMP (R02101, EC 2.1.1.45). Catalysed by thymidylate synthase: HYN43_005015.
5) dTMP => dTDP. Reaction R02094. No gene is listed for this step.
6) dTDP <=> dTTP. ATP + dTDP <=> ADP + dTTP (R02093, EC 2.7.4.6). Catalysed by nucleoside-diphosphate kinase: HYN43_021215.

[Further reactions]
3-Oxopropanoate => 3-Hydroxypropanoate. 3-Hydroxypropanoate + NADP+ <=> 3-Oxopropanoate + NADPH + H+ (R09289, EC 1.1.1.-). Catalysed by 3-hydroxy acid dehydrogenase / malonic semialdehyde reductase: HYN43_017805.
Uracil => UMP. UMP + Diphosphate <=> Uracil + 5-Phospho-alpha-D-ribose 1-diphosphate (R00966, EC 2.4.2.9). Catalysed by uracil phosphoribosyltransferase: HYN43_020330; pyrimidine operon attenuation protein / uracil phosphoribosyltransferase: HYN43_029795, pyrR (HYN43_016810).
UMP => Uridine. UMP + H2O <=> Uridine + Orthophosphate (R00963, EC 3.1.3.5). Catalysed by 5'-nucleotidase: HYN43_009920; 5'/3'-nucleotidase: surE (HYN43_021905).
Uridine => UMP. ATP + Uridine <=> ADP + UMP (R00964, EC 2.7.1.48). Catalysed by uridine kinase: HYN43_014950.
Uridine => UMP. UTP + Uridine <=> UDP + UMP (R00967). Catalysed by uridine kinase: HYN43_014950.
Uridine => UMP. GTP + Uridine <=> GDP + UMP (R00968, EC 2.7.1.48). Catalysed by uridine kinase: HYN43_014950.
Uridine => UMP. ITP + Uridine <=> IDP + UMP (R00970). Catalysed by uridine kinase: HYN43_014950.
Uridine <=> Uracil. Uridine + Orthophosphate <=> Uracil + alpha-D-Ribose 1-phosphate (R01876, EC 2.4.2.2). Catalysed by purine/pyrimidine-nucleoside phosphorylase: HYN43_013595.
Uridine => UMP. dGTP + Uridine <=> dGDP + UMP (R01880). Catalysed by uridine kinase: HYN43_014950.
Uridine => UMP. dTTP + Uridine <=> dTDP + UMP (R02097). Catalysed by uridine kinase: HYN43_014950.
Uridine => UMP. dCTP + Uridine <=> dCDP + UMP (R02327). Catalysed by uridine kinase: HYN43_014950.
Uridine => UMP. dUTP + Uridine <=> dUDP + UMP (R02332). Catalysed by uridine kinase: HYN43_014950.
dUMP => Deoxyuridine. dUMP + H2O <=> Deoxyuridine + Orthophosphate (R02102, EC 3.1.3.5). Catalysed by 5'-nucleotidase: HYN43_009920; 5'/3'-nucleotidase: surE.
Deoxyuridine => dUMP. ATP + Deoxyuridine <=> ADP + dUMP (R02099, EC 2.7.1.21). Catalysed by thymidine kinase: HYN43_028610.
dTMP => Thymidine. dTMP + H2O <=> Thymidine + Orthophosphate (R01569, EC 3.1.3.5). Catalysed by 5'-nucleotidase: HYN43_009920; 5'/3'-nucleotidase: surE.
Thymidine => dTMP. ATP + Thymidine <=> ADP + dTMP (R01567, EC 2.7.1.21). Catalysed by thymidine kinase: HYN43_028610.
Thymidine <=> Thymine + 2-Deoxy-D-ribose 1-phosphate. Thymidine + Orthophosphate <=> Thymine + 2-Deoxy-D-ribose 1-phosphate (R01570, EC 2.4.2.2). Catalysed by purine/pyrimidine-nucleoside phosphorylase: HYN43_013595.
Cytosine <=> Cytidine. Cytidine + Orthophosphate <=> Cytosine + alpha-D-Ribose 1-phosphate (R02296, EC 2.4.2.2). Catalysed by purine/pyrimidine-nucleoside phosphorylase: HYN43_013595.
Cytidine => CMP. ATP + Cytidine <=> ADP + CMP (R00513, EC 2.7.1.48). Catalysed by uridine kinase: HYN43_014950.
CMP => Cytidine. CMP + H2O <=> Cytidine + Orthophosphate (R00511, EC 3.1.3.5). Catalysed by 5'-nucleotidase: HYN43_009920; 5'/3'-nucleotidase: surE.
Cytidine => CMP. UTP + Cytidine <=> UDP + CMP (R00516). Catalysed by uridine kinase: HYN43_014950.
CMP <=> CDP. ATP + CMP <=> ADP + CDP (R00512, EC 2.7.4.25). Catalysed by CMP/dCMP kinase: HYN43_017645.
dCMP => dUMP. dCMP + H2O <=> dUMP + Ammonia (R01663, EC 3.5.4.12). Catalysed by dCMP deaminase: HYN43_017650.
dCMP => Deoxycytidine. dCMP + H2O <=> Deoxycytidine + Orthophosphate (R01664, EC 3.1.3.5). Catalysed by 5'-nucleotidase: HYN43_009920; 5'/3'-nucleotidase: surE.
Deoxycytidine => dCMP. ATP + Deoxycytidine <=> ADP + dCMP (R01666, EC 2.7.1.74). Catalysed by deoxyadenosine/deoxycytidine kinase: HYN43_005225.
dCMP <=> dCDP. ATP + dCMP <=> ADP + dCDP (R01665, EC 2.7.4.25). Catalysed by CMP/dCMP kinase: HYN43_017645.
2'-Deoxy-5-hydroxymethylcytidine-5'-diphosphate => 2'-Deoxy-5-hydroxymethylcytidine-5'-triphosphate. 2'-Deoxy-5-hydroxymethylcytidine-5'-diphosphate + ATP <=> 2'-Deoxy-5-hydroxymethylcytidine-5'-triphosphate + ADP (R00139, EC 2.7.4.6). Catalysed by nucleoside-diphosphate kinase: HYN43_021215.
Deoxycytidine => Deoxyuridine. Deoxycytidine + H2O <=> Deoxyuridine + Ammonia (R02485, EC 3.5.4.5). Catalysed by cytidine deaminase: HYN43_019790.
dCTP => dUTP. dCTP + H2O <=> dUTP + Ammonia (R02325, EC 3.5.4.13). Catalysed by dCTP deaminase: HYN43_019920.
Cytidine => CMP. GTP + Cytidine <=> GDP + CMP (R00517, EC 2.7.1.48). Catalysed by uridine kinase: HYN43_014950.
Cytidine => CMP. dATP + Cytidine <=> dADP + CMP (R01548). Catalysed by uridine kinase: HYN43_014950.
Cytidine => Uridine. Cytidine + H2O <=> Uridine + Ammonia (R01878, EC 3.5.4.5). Catalysed by cytidine deaminase: HYN43_019790.
Cytidine => CMP. dGTP + Cytidine <=> dGDP + CMP (R02091). Catalysed by uridine kinase: HYN43_014950.
Cytidine => CMP. dCTP + Cytidine <=> dCDP + CMP (R02371). Catalysed by uridine kinase: HYN43_014950.
Cytidine => CMP. dUTP + Cytidine <=> dUDP + CMP (R02372). Catalysed by uridine kinase: HYN43_014950.
3'-UMP => Uridine. 3'-UMP + H2O <=> Uridine + Orthophosphate (R01877, EC 3.1.3.6). Catalysed by 5'/3'-nucleotidase: surE.
3'-CMP => Cytidine. 3'-CMP + H2O <=> Cytidine + Orthophosphate (R02370, EC 3.1.3.6). Catalysed by 5'/3'-nucleotidase: surE.

This pathway is Pyrimidine metabolism - Mucilaginibacter celer.
KEGG pathway muh00240
Class: Metabolism > Nucleotide metabolism

[Modules complete in this genome]
Pyrimidine ribonucleotide biosynthesis, UMP => UDP/UTP,CDP/CTP (M00052)
Deoxyribonucleotide biosynthesis, ADP/GDP/CDP/UDP => dATP/dGTP/dCTP/dUTP (M00053)
